Flp/Tad pili in Endomicrobium proavitum Rsa215

Genome GCF_001027545.1 (Other_Bacteria); 6 of 12 orthologous groups present.

- CpaB, Flp/Tad pilus assembly protein CpaB/RcpC (COG3745): Epro_RS02255 (WP_052570184.1, 273 aa)
- CpaF, Flp/Tad pilus assembly ATPase CpaF/TadA (COG4962): Epro_RS02260 (WP_052570186.1, 666 aa)
- TadB, Flp/Tad pilus assembly platform protein TadB (COG4965): Epro_RS02265 (WP_052570187.1, 280 aa)
- TadC, Flp/Tad pilus assembly platform protein TadC (COG2064): Epro_RS02270 (WP_052570190.1, 294 aa)
- TadD, Flp/Tad pilus assembly pilotin TadD, contains TPR repeats (COG5010): Epro_RS06195 (WP_052571260.1, 708 aa)
- TadE, Flp/Tad pilus assembly protein TadE/TadG (TadG includes C-terminal von Willebrand factor A (vWFA) domain) (COG4961): Epro_RS02245 (WP_052570181.1, 180 aa)
Not found in this genome: CpaA (COG4960), CpaC (COG4964), CpaE (COG4963), Flp (COG3847), RcpB (COG6008), TadF (COG6007)
